One subsystem of EMBL GEMs Chryseobacterium zeae DSM 27623, a genome-scale metabolic model of Chryseobacterium zeae DSM 27623: 6 reactions and 2 genes.
The model file names no subsystems; reactions are grouped by the subsystem or pathway that their identifiers have in BiGG, VMH, KEGG or MetaCyc, so a group may be only a fragment of its pathway.

reaction | equation | compartment | EC | gene rule | PMID
4 hydroxybenzoate NADPHoxygen oxidoreductase  3 hydroxylating | 4-Hydroxybenzoate + H+ + NADPH + O2 => H2O + NADP+ + 3,4-Dihydroxybenzoate | cytosol | 1.14.13.33 | - | -
Protocatechuate 3 4 dioxygenase | O2 + 3,4-Dihydroxybenzoate => 2 H+ + Cis,cis-Butadiene-1,2,4-tricarboxylate | cytosol | 1.13.11.3 | - | -
MUCCY kt | H+ + Cis,cis-Butadiene-1,2,4-tricarboxylate => 4-Carboxymuconolactone | cytosol | 5.5.1.2 | - | -
4CMLCL kt | H+ + 4-Carboxymuconolactone => CO2 + 5-Oxo-4,5-dihydrofuran-2-acetate | cytosol | 4.1.1.44 | WP_074235561.1 | -
3-oxoadipate enol-lactone hydrolase | H2O + 5-Oxo-4,5-dihydrofuran-2-acetate => H+ + 3-Oxoadipate | cytosol | 3.1.1.24 | WP_083600813.1 | -
3-oxoadipate CoA-transferase | Succinyl-CoA + 3-Oxoadipate => 3-Oxoadipyl-CoA + Succinate | cytosol | 2.8.3.6 | - | -

Genes: WP_074235561.1, WP_083600813.1

Subsystem: Aromatic Compounds Degradation, B Ketoadipate pathway